Ubiquinone biosynthesis in Ochrobactrum soli

Class: Cofactor biosynthesis. Proteins placed by automatic annotation (unreviewed entries).

Member: 4-hydroxybenzoate polyprenyltransferase (EC 2.5.1.39). Genes: ubiA (HKX02_00340, A0A849KMM4)
  all-trans-octaprenyl diphosphate + 4-hydroxybenzoate = 4-hydroxy-3-(all-trans-octaprenyl)benzoate + diphosphate [RHEA:27782]
Member: 2-methoxy-6-polyprenyl-1,4-benzoquinol methylase (EC 2.1.1.201); demethylmenaquinone methyltransferase (EC 2.1.1.163). Genes: ubiE (HKX02_24095, A0A849KSL2)
  a 2-methoxy-6-(all-trans-polyprenyl)benzene-1,4-diol + S-adenosyl-L-methionine = a 5-methoxy-2-methyl-3-(all-trans-polyprenyl)benzene-1,4-diol + S-adenosyl-L-homocysteine + H(+) [RHEA:28286]
  a 2-demethylmenaquinol + S-adenosyl-L-methionine = a menaquinol + S-adenosyl-L-homocysteine + H(+) [RHEA:42640]
Member: 3-demethylubiquinol 3-O-methyltransferase (EC 2.1.1.64); 2-polyprenyl-6-hydroxyphenol methylase (EC 2.1.1.222). Genes: ubiG (HKX02_24650, A0A849KZY6)
  a 3-demethylubiquinol + S-adenosyl-L-methionine = a ubiquinol + S-adenosyl-L-homocysteine + H(+) [RHEA:44380]
  a 3-(all-trans-polyprenyl)benzene-1,2-diol + S-adenosyl-L-methionine = a 2-methoxy-6-(all-trans-polyprenyl)phenol + S-adenosyl-L-homocysteine + H(+) [RHEA:31411]
Other members. Genes: HKX02_03560 (A0A849KI76), HKX02_19000 (A0A849KXL6), ubiB (HKX02_24100, A0A849KY92)
